L-arabinan degradation in Melampsora larici-populina 98AG31

Class: Glycan metabolism. Proteins placed by automatic annotation (unreviewed entries).

Other members. Genes: MELLADRAFT_91090 (F4R742), MELLADRAFT_33109 (F4R743), MELLADRAFT_96325 (F4RED3), MELLADRAFT_104342 (F4RED7), MELLADRAFT_107307 (F4RNW6), MELLADRAFT_36943 (F4RQX7), MELLADRAFT_53635 (F4S209)
